DNA replication - Rubrivivax benzoatilyticus
KEGG pathway rbn03030
Organism: Rubrivivax benzoatilyticus (Prokaryotes > Bacteria > Betaproteobacteria > Rubrivivax)
Projected from a reference pathway through KEGG orthologs, so not all of it need apply to this organism.
Class: Genetic Information Processing > Replication and repair

[Genes]
* RBXJA2T_04543: DNA polymerase III subunit epsilon [K02342; EC 2.7.7.7]
* RBXJA2T_05923: DNA polymerase III subunit epsilon [K02342; EC 2.7.7.7]
* RBXJA2T_05538: DNA polymerase III, alpha subunit [K02337; EC 2.7.7.7]
* RBXJA2T_09812: DNA polymerase III subunits gamma and tau [K02343; EC 2.7.7.7]
* RBXJA2T_08520: DNA polymerase III, delta prime subunit [K02341; EC 2.7.7.7]
* holA (RBXJA2T_02847): DNA polymerase III subunit delta [K02340; EC 2.7.7.7]
* RBXJA2T_03753: DNA polymerase III, chi subunit [K02339; EC 2.7.7.7]
* RBXJA2T_03798: DNA polymerase III subunit beta [K02338; EC 2.7.7.7]
* RBXJA2T_16572: replicative DNA helicase [K02314; EC 5.6.2.3]
* RBXJA2T_18111: replicative DNA helicase [K02314; EC 5.6.2.3]
* RBXJA2T_01405: DNA primase [K02316; EC 2.7.7.101]
* RBXJA2T_13404: single-strand binding protein [K03111]
* RBXJA2T_12242: ribonuclease H [K03469; EC 3.1.26.4]
* rnhB (RBXJA2T_18071): ribonuclease HII [K03470; EC 3.1.26.4]
* RBXJA2T_09347: DNA-directed DNA polymerase [K02335; EC 2.7.7.7]
* RBXJA2T_09000: DNA ligase (NAD+) [K01972; EC 6.5.1.2]
* RBXJA2T_17292: superfamily I DNA/RNA helicase [K10742; EC 5.6.2.3, 3.1.-.-]
